Organism: Casimicrobium huifangae SJ-1, genome GCF_009746125.1 (Betaproteobacteria); 2 of 37 orthologous groups of one pathway present.

- MltE, Lytic murein transglycosylase or regulatory protein (may contain LysM/invasin domain), includes type III secretion system proteins IagB/IpgF/YsaH (COG0741): FKL89_RS02650 (WP_156861174.1, 655 aa), FKL89_RS05720 (WP_156864569.1, 198 aa)
- YopM, Type III secretion system effector YopM, contains leucine-rich repeats (COG4886): FKL89_RS18430 (WP_156864183.1, 576 aa)
Not found in this genome: FlgN (COG3418), LcrH (COG6021), LcrQ (COG6030), SctA (COG6009), SctB (COG6010), SctD (COG6011), SctE (COG5613), SctF (COG6012), SctG (COG3126), SctI (COG6013), SctJ (COG4669), SctK (COG6014), SctL (COG1317), SctN (COG1157), SctO (COG6015), SctP (COG6016), SctQ (COG1886), SctR (COG4790), SctS (COG4794), SctT (COG4791), SctU (COG4792), SctV (COG4789), SctW (COG6017), SycN (COG6023), TyeA (COG6024), YlqH (COG2257), YopE (COG6025), YopH (COG5599), YopP (COG6026), YopR (COG6028), YopT (COG6029), YscB (COG6020), YscE (COG6019), YscG (COG6018), YscX (COG6022)

Pathway or system: Type III secretion system.
